Organism: Pectobacterium parmentieri. Proteins placed by automatic annotation (unreviewed entries).

Member: chorismate lyase (EC 4.1.3.40). Genes: ubiC (W5S_0627, A0A0H3I2F9)
  chorismate = 4-hydroxybenzoate + pyruvate [RHEA:16505]
Member: 4-hydroxybenzoate polyprenyltransferase (EC 2.5.1.39). Genes: ubiA (W5S_0628, A0A0H3I044)
  all-trans-octaprenyl diphosphate + 4-hydroxybenzoate = 4-hydroxy-3-(all-trans-octaprenyl)benzoate + diphosphate [RHEA:27782]
Member: 2-methoxy-6-polyprenyl-1,4-benzoquinol methylase (EC 2.1.1.201); demethylmenaquinone methyltransferase (EC 2.1.1.163). Genes: ubiE (W5S_4416, A0A0H3IEF5)
  a 2-methoxy-6-(all-trans-polyprenyl)benzene-1,4-diol + S-adenosyl-L-methionine = a 5-methoxy-2-methyl-3-(all-trans-polyprenyl)benzene-1,4-diol + S-adenosyl-L-homocysteine + H(+) [RHEA:28286]
  a 2-demethylmenaquinol + S-adenosyl-L-methionine = a menaquinol + S-adenosyl-L-homocysteine + H(+) [RHEA:42640]
Member: 4-hydroxy-3-polyprenylbenzoate decarboxylase (EC 4.1.1.98). Genes: ubiD (W5S_4407, A0A0H3I906)
  a 4-hydroxy-3-(all-trans-polyprenyl)benzoate + H(+) = a 2-(all-trans-polyprenyl)phenol + CO2 [RHEA:41680]
Member: 3-demethylubiquinol 3-O-methyltransferase (EC 2.1.1.64); 2-polyprenyl-6-hydroxyphenol methylase (EC 2.1.1.222). Genes: ubiG (W5S_3210, A0A0H3I5N1)
  a 3-demethylubiquinol + S-adenosyl-L-methionine = a ubiquinol + S-adenosyl-L-homocysteine + H(+) [RHEA:44380]
  a 3-(all-trans-polyprenyl)benzene-1,2-diol + S-adenosyl-L-methionine = a 2-methoxy-6-(all-trans-polyprenyl)phenol + S-adenosyl-L-homocysteine + H(+) [RHEA:31411]
Other members. Genes: W5S_0558 (A0A0H3HZ42), ubiT (W5S_0722, A0A0H3HZJ8), W5S_0557 (A0A0H3HZT8), ubiU (W5S_0721, A0A0H3I0D4), ubiK (W5S_0910, A0A0H3I0W1), ubiV (W5S_0720, A0A0H3I2N3), W5S_3131 (A0A0H3I8J2), ubiJ (W5S_4415, A0A0H3IAI7), ubiB (W5S_4414, A0A0H3IBJ4)

Pathway: ubiquinone biosynthesis (cofactor biosynthesis) in Pectobacterium parmentieri.
